# C7J258
Organism: Oryza sativa Japonica Group

Ligands in cell-cell communication lists:
1. Os01g0382400: listed by PlantPhoneDB; from orthologs
2. Q7F2P0: listed by PlantPhoneDB; from orthologs